E2F mediated regulation of DNA replication

Organism: Saccharomyces cerevisiae
Source: Reactome R-SCE-113510

Inferred computationally, by protein orthology, from the curated human pathway; names of forms and residue numbers follow that pathway's proteins.

PMID: 12726857, 12393009, 12473340

Part of: G1/S Transition
Contains the pathways:
- Inhibition of replication initiation of damaged DNA by RB1/E2F1

Genes (sub-pathways included) (4): POL1, POL12, PRI1, PRI2